# D-Amino acid metabolism - Pseudolactococcus paracarnosus
KEGG pathway lpaa00470
Organism: Pseudolactococcus paracarnosus (Prokaryotes > Bacteria > Bacilli > Pseudolactococcus)
The steps and any description are KEGG's general ones. This genome's genes are matched to them by orthology.
Class: Metabolism > Metabolism of other amino acids

Reactions:
L-Alanine <=> D-Alanine (R00401, EC 5.1.1.1). Catalysed by alanine racemase: BHS01_06920.
D-Alanine => D-Alanyl-D-alanine. ATP + 2 D-Alanine <=> ADP + Orthophosphate + D-Alanyl-D-alanine (R01150, EC 6.3.2.4). Catalysed by D-alanine-D-alanine ligase: BHS01_09065.
D-Alanine => O-D-Alanyl-poly(ribitol phosphate). ATP + D-Alanine + Poly(ribitol phosphate) <=> AMP + Diphosphate + O-D-Alanyl-poly(ribitol phosphate) (R02718, EC 6.1.1.13). Catalysed by D-alanine--poly(phosphoribitol) ligase subunit 1: BHS01_05000, BHS01_07125; D-alanine--poly(phosphoribitol) ligase subunit 2: BHS01_04990.
D-Glutamate => UDP-N-acetylmuramoyl-L-alanyl-D-glutamate. ATP + UDP-N-acetylmuramoyl-L-alanine + D-Glutamate <=> ADP + Orthophosphate + UDP-N-acetylmuramoyl-L-alanyl-D-glutamate (R02783, EC 6.3.2.9). Catalysed by UDP-N-acetylmuramoylalanine--D-glutamate ligase: murD (BHS01_09450).
L-Glutamate <=> D-Glutamate (R00260, EC 5.1.1.3). Catalysed by glutamate racemase: BHS01_05445.
meso-2,6-Diaminoheptanedioate => L-Lysine. meso-2,6-Diaminoheptanedioate <=> L-Lysine + CO2 (R00451, EC 4.1.1.20). Catalysed by diaminopimelate decarboxylase: BHS01_05455.
